Glycerophospholipid metabolism - Paraburkholderia terrae
KEGG pathway pter00564
Organism: Paraburkholderia terrae (Prokaryotes > Bacteria > Betaproteobacteria > Paraburkholderia)
Genes are placed on KEGG's reference pathway by orthology. The organism may not use every step.
Class: Metabolism > Lipid metabolism

[Phosphatidylethanolamine (PE) biosynthesis, PA => PS => PE (module M00093, complete in this genome)]
(1) Phosphatidate => CDP-diacylglycerol. CTP + Phosphatidate <=> Diphosphate + CDP-diacylglycerol (R01799, EC 2.7.7.41). Catalysed by phosphatidate cytidylyltransferase: C2L65_06350.
(2) CDP-diacylglycerol => Phosphatidylserine. CDP-diacylglycerol + L-Serine <=> CMP + Phosphatidylserine (R01800, EC 2.7.8.8). Catalysed by CDP-diacylglycerol---serine O-phosphatidyltransferase: C2L65_34065, pssA (C2L65_10655).
(3) Phosphatidylserine => Phosphatidylethanolamine. Phosphatidylserine <=> Phosphatidylethanolamine + CO2 (R02055, EC 4.1.1.65). Catalysed by phosphatidylserine decarboxylase: C2L65_10660.

[Further reactions]
Phosphatidylcholine => Phosphatidate. Phosphatidylcholine + H2O <=> Phosphatidate + Choline (R01310, EC 3.1.4.4). Catalysed by phospholipase D1/2: C2L65_22865.
1,2-Diacyl-sn-glycerol => Phosphatidate. ATP + 1,2-Diacyl-sn-glycerol <=> ADP + Phosphatidate (R02240, EC 2.7.1.107). Catalysed by diacylglycerol kinase (ATP): C2L65_10715.
Phosphatidylcholine => Choline phosphate + 1,2-Diacyl-sn-glycerol. Phosphatidylcholine + H2O <=> 1,2-Diacyl-sn-glycerol + Choline phosphate (R01312, EC 3.1.4.3). Catalysed by phospholipase C: C2L65_23265, C2L65_31495, C2L65_05190, C2L65_43150, C2L65_22185.
sn-Glycero-3-phosphocholine => sn-Glycerol 3-phosphate + Choline. sn-Glycero-3-phosphocholine + H2O <=> Choline + sn-Glycerol 3-phosphate (R01030, EC 3.1.4.46). Catalysed by glycerophosphoryl diester phosphodiesterase: C2L65_01195, C2L65_22725.
sn-Glycerol 3-phosphate <=> Glycerone phosphate. sn-Glycerol 3-phosphate + NAD+ <=> Glycerone phosphate + NADH + H+ (R00842, EC 1.1.1.94). Catalysed by glycerol-3-phosphate dehydrogenase (NAD(P)+): C2L65_01330.
1-Acyl-sn-glycerol 3-phosphate => Phosphatidate. Phosphatidate + CoA <=> 1-Acyl-sn-glycerol 3-phosphate + Acyl-CoA (R02241, EC 2.3.1.51). Catalysed by 1-acyl-sn-glycerol-3-phosphate acyltransferase: C2L65_02025, C2L65_29910, C2L65_12190.
sn-Glycerol 3-phosphate <=> Glycerone phosphate. sn-Glycerol 3-phosphate + NADP+ <=> Glycerone phosphate + NADPH + H+ (R00844, EC 1.1.1.94). Catalysed by glycerol-3-phosphate dehydrogenase (NAD(P)+): C2L65_01330.
sn-Glycerol 3-phosphate <=> Glycerone phosphate. sn-Glycerol 3-phosphate + FAD <=> Glycerone phosphate + FADH2 (R00848, EC 1.1.5.3). Catalysed by glycerol-3-phosphate dehydrogenase: C2L65_02115; glycerol-3-phosphate dehydrogenase subunit C: C2L65_16320.
sn-Glycerol 3-phosphate => 1-Acyl-sn-glycerol 3-phosphate. Acyl phosphate + sn-Glycerol 3-phosphate <=> 1-Acyl-sn-glycerol 3-phosphate + Orthophosphate (R12241, EC 2.3.1.275). Catalysed by acyl phosphate:glycerol-3-phosphate acyltransferase: C2L65_02670.
Phosphatidylethanolamine => Phosphatidate. Phosphatidylethanolamine + H2O <=> Ethanolamine + Phosphatidate (R02051, EC 3.1.4.4). Catalysed by phospholipase D1/2: C2L65_22865.
Phosphatidylethanolamine => Ethanolamine phosphate + 1,2-Diacyl-sn-glycerol. Phosphatidylethanolamine + H2O <=> 1,2-Diacyl-sn-glycerol + Ethanolamine phosphate (R02052, EC 3.1.4.3). Catalysed by phospholipase C: C2L65_23265, C2L65_31495, C2L65_05190, C2L65_43150, C2L65_22185.
Ethanolamine <=> Acetaldehyde. Ethanolamine <=> Acetaldehyde + Ammonia (R00749, EC 4.3.1.7). Catalysed by ethanolamine ammonia-lyase large subunit: C2L65_00040; ethanolamine ammonia-lyase small subunit: C2L65_00045.
sn-Glycero-3-phosphoethanolamine => Ethanolamine + sn-Glycerol 3-phosphate. sn-Glycero-3-phosphoethanolamine + H2O <=> Ethanolamine + sn-Glycerol 3-phosphate (R01470, EC 3.1.4.46). Catalysed by glycerophosphoryl diester phosphodiesterase: C2L65_01195, C2L65_22725.
CDP-diacylglycerol => Phosphatidate. CDP-diacylglycerol + H2O <=> CMP + Phosphatidate (R01797, EC 3.6.1.26). Catalysed by CDP-diacylglycerol pyrophosphatase: C2L65_25475.
CDP-diacylglycerol => Phosphatidylglycerophosphate. CDP-diacylglycerol + sn-Glycerol 3-phosphate <=> CMP + Phosphatidylglycerophosphate (R01801, EC 2.7.8.5). Catalysed by CDP-diacylglycerol---glycerol-3-phosphate 3-phosphatidyltransferase: pgsA (C2L65_04525).
Phosphatidylglycerophosphate => Phosphatidylglycerol. Phosphatidylglycerophosphate + H2O <=> Phosphatidylglycerol + Orthophosphate (R02029, EC 3.1.3.27). Catalysed by phosphatidylglycerophosphatase A: C2L65_13460.
Phosphatidylglycerol => 1,2-Diacyl-sn-glycerol + 1,2-Diacyl-sn-glycerol. Phosphatidylglycerol + H2O <=> 1,2-Diacyl-sn-glycerol + sn-Glycerol 3-phosphate (R02027, EC 3.1.4.3). Catalysed by phospholipase C: C2L65_23265, C2L65_31495, C2L65_05190, C2L65_43150, C2L65_22185.
Phosphatidylglycerol => Cardiolipin. 2 Phosphatidylglycerol <=> Cardiolipin + Glycerol (R07390, EC 2.7.8.-). Catalysed by cardiolipin synthase A/B: cls (C2L65_06985), C2L65_01920, cls (C2L65_06245).
Phosphatidylglycerol => Cardiolipin. Phosphatidylglycerol + Phosphatidylethanolamine <=> Cardiolipin + Ethanolamine (R11062, EC 2.7.8.-). Catalysed by cardiolipin synthase C: C2L65_17155, C2L65_04220.

[Modules complete in this genome]
Phosphatidylethanolamine (PE) biosynthesis, PA => PS => PE (M00093)
